Organism: Xanthomonas hortorum pv. vitians. Proteins placed by automatic annotation (unreviewed entries).

Sub-pathway: L-isoleucine from 2-oxobutanoate
Step 1 of 4: acetolactate synthase (EC 2.2.1.6). Genes: ilvG (CFBP498_45720, A0A6V7FBS7)
  2 pyruvate + H(+) = (2S)-2-acetolactate + CO2 [RHEA:25249]
Step 2 of 4: ketol-acid reductoisomerase (NADP(+)) (EC 1.1.1.86); ketol-acid reductoisomerase [NAD(P)(+)] (EC 1.1.1.383). Genes: ilvC (CFBP498_45710, A0A6V7FB49)
  (2R)-2,3-dihydroxy-3-methylbutanoate + NADP(+) = (2S)-2-acetolactate + NADPH + H(+) [RHEA:22068]
  (2R,3R)-2,3-dihydroxy-3-methylpentanoate + NADP(+) = (S)-2-ethyl-2-hydroxy-3-oxobutanoate + NADPH + H(+) [RHEA:13493]
Step 3 of 4: dihydroxy-acid dehydratase (EC 4.2.1.9). Genes: ilvD (CFBP498_03360, A0A6V7BIZ0)
  (2R)-2,3-dihydroxy-3-methylbutanoate = 3-methyl-2-oxobutanoate + H2O [RHEA:24809]
  (2R,3R)-2,3-dihydroxy-3-methylpentanoate = (S)-3-methyl-2-oxopentanoate + H2O [RHEA:27694]
Step 4 of 4: branched-chain-amino-acid transaminase (EC 2.6.1.42). Genes: ilvE (CFBP498_17280, A0A6V7CV05)
  L-leucine + 2-oxoglutarate = 4-methyl-2-oxopentanoate + L-glutamate [RHEA:18321]
  L-valine + 2-oxoglutarate = 3-methyl-2-oxobutanoate + L-glutamate [RHEA:24813]
  L-isoleucine + 2-oxoglutarate = (S)-3-methyl-2-oxopentanoate + L-glutamate [RHEA:24801]

Pathway: L-isoleucine biosynthesis (amino-acid biosynthesis) in Xanthomonas hortorum pv. vitians.
